Nitrotoluene degradation in Parabacteroides sp. SN4 (metagenomic species pangenome msp_0264)
Subsystem of Gut microbiome atlas model msp_0264, a genome-scale metabolic model of Parabacteroides sp. SN4 (metagenomic species pangenome msp_0264). It holds 3 reactions.
The model file names no subsystems; reactions are grouped by the subsystem or pathway that their identifiers have in BiGG, VMH, KEGG or MetaCyc, so a group may be only a fragment of its pathway.

reaction | equation | compartment | EC | gene rule | PMID
rxn07804 | 2 NADPH + 2 H+ + Trinitrotoluene → H2O + 2 NADP + 4-Hydroxylamino-2,6-dinitrotoluene | cytosol | 1.-.-.- | - | -
rxn07807 | 2 NADH + 2 H+ + Trinitrotoluene → H2O + 2 NAD + 4-Hydroxylamino-2,6-dinitrotoluene | cytosol | 1.-.-.- | - | -
rxn07832 | 2 NADH + 2 H+ + Trinitrotoluene ⇌ H2O + 2 NAD + 2-Hydroxylamino-4,6-dinitrotoluene | cytosol | 1.-.-.- | - | -